Organism: Epilithonimonas hungarica. Proteins placed by automatic annotation (unreviewed entries).

Member: glucuronate isomerase (EC 5.3.1.12). Genes: uxaC (SAMN05421825_3025, A0A1G7SNF6)
  D-glucuronate = D-fructuronate [RHEA:13049]
  aldehydo-D-galacturonate = keto-D-tagaturonate [RHEA:27702]
Member: mannonate dehydratase (EC 4.2.1.8). Genes: uxuA (SAMN05421825_3027, A0A1G7SNG5)
  D-mannonate = 2-dehydro-3-deoxy-D-gluconate + H2O [RHEA:20097]
Member: glucuronate isomerase (EC 5.3.1.12). Genes: uxaC (SAMN05421825_3263, A0A1G7TYW9)
  aldehydo-D-galacturonate = keto-D-tagaturonate [RHEA:27702]
  D-glucuronate = D-fructuronate [RHEA:13049]

Pathway: pentose and glucuronate interconversion (carbohydrate metabolism) in Epilithonimonas hungarica.
